Protein modification > lipidation > glycophosphatidylinositol (GPI) anchor addition > GPI pre-assembly > GPI N-acetylglucosamine transferase complex > component PIG-P
Elaeis guineensis, MapMan bin assignment (PLAZA 5.0)

Identifier: 18.3.4.1.1.4
Parent bin: Protein modification > lipidation > glycophosphatidylinositol (GPI) anchor addition > GPI pre-assembly > GPI N-acetylglucosamine transferase complex

Genes assigned to this bin (1):
- p5.00_sc00002_p0124
